Organism: Miniphocaeibacter halophilus AMB 01, genome GCF_016458825.1 (Tissierellia); 3 of 9 orthologous groups of one pathway present.

- UbiD, 3-polyprenyl-4-hydroxybenzoate decarboxylase catalytic subunit (COG0043; EC 4.1.1.98): JFY71_RS04600 (WP_243661868.1, 487 aa)
- UbiX, 3-polyprenyl-4-hydroxybenzoate decarboxylase partner subunit (COG0163; EC 2.5.1.129): JFY71_RS04590 (WP_243661866.1, 186 aa)
- UbiG, 2-polyprenyl-6-hydroxyphenol methylase (COG2227; EC 2.1.1.222): JFY71_RS01675 (WP_243661319.1, 274 aa)
Not found in this genome: UbiC (COG3161), UbiA (COG0382), UbiH (COG0654), AarF (COG0661), COQ7 (COG2941), COQ4 (COG5031)

Pathway or system: Ubiquinone biosynthesis.
